Pathway: Exopolysaccharide biosynthesis - Treponema phagedenis
KEGG pathway tphg00543
Organism: Treponema phagedenis (Prokaryotes > Bacteria > Spirochaetota > Treponema)
Derived from the reference map by orthology, which does not show that the pathway is active here.
Class: Metabolism > Glycan biosynthesis and metabolism

## Genes
* FUT81_06195: undecaprenyl/decaprenyl-phosphate alpha-N-acetylglucosaminyl 1-phosphate transferase [K02851; EC 2.7.8.33, 2.7.8.35]
* FUT81_13290: MBOAT family protein [K19294]
